AGORA2 Succinivibrio dextrinosolvens H5: Tyrosine metabolism
Organism: Succinivibrio dextrinosolvens H5
4 reactions and 11 genes.

reaction | equation | compartment | EC | gene rule | PMID
34DHOXPEGOX: 3, 4-Dihydroxyphenylethyleneglycol:NAD+ Oxidoreductase | 3,4-Dihydroxymandelaldehyde + H+ + NADH <=> 3,4-Dihydroxyphenylethyleneglycol + NAD+ | cytosol | 1.1.1.1 | g.244674.CDS.487 or g.244674.CDS.1033 | -
PPND: prephenate dehydrogenase | NAD+ + Prephenate => 3-(4-hydroxyphenyl)pyruvate + CO2 + NADH | cytosol | 1.3.1.12 | g.244674.CDS.1963 | -
TYRTA: Tyrosine Transaminase | 2-Oxoglutarate + L-tyrosine <=> 3-(4-hydroxyphenyl)pyruvate + L-glutamate | cytosol | 2.6.1.1, 2.6.1.5, 2.6.1.57, 2.6.1.9 | (g.244674.CDS.2017 or g.244674.CDS.1752 or g.244674.CDS.1148 or g.244674.CDS.1475 or g.244674.CDS.1358 or g.244674.CDS.647) or (g.244674.CDS.924 and (g.244674.CDS.518 or g.244674.CDS.924)) | -
PPND2: PrephenateNADP+ oxidoreductase(decarboxylating) | NADP+ + Prephenate => 3-(4-hydroxyphenyl)pyruvate + CO2 + NADPH | cytosol | 1.3.1.13 | g.244674.CDS.1963 | -

Genes: g.244674.CDS.487, g.244674.CDS.1033, g.244674.CDS.1963, g.244674.CDS.2017, g.244674.CDS.1752, g.244674.CDS.1148, g.244674.CDS.1475, g.244674.CDS.1358, g.244674.CDS.647, g.244674.CDS.924, g.244674.CDS.518